ecModel_batch_improved (Yeast-Species-GEMs, ec_Tetrapisispora_blattae_GEM): Reactions with no subsystem (part 19 of 19)
Organism: Henningerozyma blattae
3507 reactions and 612 genes.

3364. cyclic phosphodiesterase, EC 3.1.4.37
   H2O + 2',3'-cyclic UMP → H+ + uridine 2'-phosphate  (cytoplasm)
   Note: NOTES: added after the Biolog update (PR #149); rhea:37239;2',3'-cyclic UMP_P Source

3365. 2',3'-Cyclic UMP transport in via proton symport
   H+ [extracellular] + 2',3'-cyclic UMP [extracellular] → H+ [cytoplasm] + 2',3'-cyclic UMP [cytoplasm]
   Note: NOTES: added after the Biolog update (PR #149); seed:rxn11402;2',3'-cyclic UMP_P Source

3366. 2',3'-Cyclic UMP transport in via proton symport (reversible)
   H+ [cytoplasm] + 2',3'-cyclic UMP [cytoplasm] → H+ [extracellular] + 2',3'-cyclic UMP [extracellular]
   Note: NOTES: added after the Biolog update (PR #149); seed:rxn11402;2',3'-cyclic UMP_P Source

3367. 3-Sulfino-L-alanine 4-carboxy-lyase, EC 3.13.1.-
   H2O + 3-sulfino-L-alanine → L-alanine + sulphite  (cytoplasm)
   Note: NOTES: added after the Biolog update (PR #149); rhea:28278;3-sulfino-L-alanine_S Source

3368. 3-Sulfino-L-alanine transport via proton antiport
   H+ [extracellular] + 3-sulfino-L-alanine [extracellular] → H+ [cytoplasm] + 3-sulfino-L-alanine [cytoplasm]
   Note: NOTES: added after the Biolog update (PR #149); seed:rxn12567;3-sulfino-L-alanine_S Source

3369. 3-Sulfino-L-alanine transport via proton antiport (reversible)
   H+ [cytoplasm] + 3-sulfino-L-alanine [cytoplasm] → H+ [extracellular] + 3-sulfino-L-alanine [extracellular]
   Note: NOTES: added after the Biolog update (PR #149); seed:rxn12567;3-sulfino-L-alanine_S Source

3370. adenosine 3'-phosphate phosphohydrolase, EC 3.1.3.6
   H2O + 3'-AMP → adenosine + phosphate  (cytoplasm)
   Note: NOTES: added after the Biolog update (PR #149); rhea:27898;3'-AMP_P Source

3371. 3AMP transport via diffusion (extracellular to periplasm)
   3'-AMP [extracellular] → 3'-AMP [cytoplasm]
   Note: NOTES: added after the Biolog update (PR #149); seed:rxn07973;3'-AMP_P Source

3372. 3AMP transport via diffusion (extracellular to periplasm) (reversible)
   3'-AMP [cytoplasm] → 3'-AMP [extracellular]
   Note: NOTES: added after the Biolog update (PR #149); seed:rxn07973;3'-AMP_P Source

3373. alpha-glucosidase, EC 3.2.1.20
   H2O + 6-O-alpha-D-glucopyranosyl-D-fructofuranose → D-fructose + D-glucose  (cytoplasm)
   Note: NOTES: added after the Biolog update (PR #149); sabiork:11700;6-O-alpha-D-glucopyranosyl-D-fructofuranose_C Source

3374. Palatinose transport in via proton symport
   H+ [extracellular] + 6-O-alpha-D-glucopyranosyl-D-fructofuranose [extracellular] → H+ [cytoplasm] + 6-O-alpha-D-glucopyranosyl-D-fructofuranose [cytoplasm]
   Note: NOTES: added after the Biolog update (PR #149); seed:rxn05629;6-O-alpha-D-glucopyranosyl-D-fructofuranose_C Source

3375. Palatinose transport in via proton symport (reversible)
   H+ [cytoplasm] + 6-O-alpha-D-glucopyranosyl-D-fructofuranose [cytoplasm] → H+ [extracellular] + 6-O-alpha-D-glucopyranosyl-D-fructofuranose [extracellular]
   Note: NOTES: added after the Biolog update (PR #149); seed:rxn05629;6-O-alpha-D-glucopyranosyl-D-fructofuranose_C Source

3376. 5-Dehydro-D-gluconate transport via proton symport
   H+ [extracellular] + 5-dehydro-D-gluconate [extracellular] → H+ [cytoplasm] + 5-dehydro-D-gluconate [cytoplasm]
   Note: NOTES: added after the Biolog update (PR #149); rhea:28819;5-dehydro-D-gluconate_C Source

3377. 5-Dehydro-D-gluconate transport via proton symport (reversible)
   H+ [cytoplasm] + 5-dehydro-D-gluconate [cytoplasm] → H+ [extracellular] + 5-dehydro-D-gluconate [extracellular]
   Note: NOTES: added after the Biolog update (PR #149); rhea:28819;5-dehydro-D-gluconate_C Source

3378. dipeptidase, EC 3.4.13.18
   H2O + Ala-Asp → L-aspartate + L-alanine  (vacuole)
   Note: NOTES: added after the Biolog update (PR #149); rhea:37267;Ala-Asp_N Source

3379. ala-L-asp-L transport via proton symport
   H+ [extracellular] + Ala-Asp [extracellular] → H+ [cytoplasm] + Ala-Asp [cytoplasm]
   Genes: I2GX48_TETBL or I2GYV5_TETBL or I2H471_TETBL
   Note: NOTES: added after the Biolog update (PR #149); seed:rxn12628;Ala-Asp_N Source

3380. ala-L-asp-L transport via proton symport
   H+ [cytoplasm] + Ala-Asp [cytoplasm] → H+ [vacuole] + Ala-Asp [vacuole]
   Note: NOTES: added after the Biolog update (PR #149); seed:rxn12628;Ala-Asp_N Source

3381. ala-L-asp-L transport via proton symport (reversible)
   H+ [vacuole] + Ala-Asp [vacuole] → H+ [cytoplasm] + Ala-Asp [cytoplasm]
   Note: NOTES: added after the Biolog update (PR #149); seed:rxn12628;Ala-Asp_N Source

3382. ala-L-asp-L transport via proton symport (reversible)
   H+ [cytoplasm] + Ala-Asp [cytoplasm] → H+ [extracellular] + Ala-Asp [extracellular]
   Genes: I2GX48_TETBL or I2GYV5_TETBL or I2H471_TETBL
   Note: NOTES: added after the Biolog update (PR #149); seed:rxn12628;Ala-Asp_N Source

3383. cyclic phosphodiesterase, EC 3.1.4.37
   H2O + 2',3'-cyclic CMP → H+ + cytidine 2'-phosphate  (cytoplasm)
   Note: NOTES: added after the Biolog update (PR #149); rhea:41956;cytidine 2'-phosphate_P Source

3384. 2',3'-Cyclic CMP transport in via proton symport
   H+ [extracellular] + 2',3'-cyclic CMP [extracellular] → H+ [cytoplasm] + 2',3'-cyclic CMP [cytoplasm]
   Note: NOTES: added after the Biolog update (PR #149); seed:rxn11401;2',3'-cyclic CMP_P Source

3385. 2',3'-Cyclic CMP transport in via proton symport (reversible)
   H+ [cytoplasm] + 2',3'-cyclic CMP [cytoplasm] → H+ [extracellular] + 2',3'-cyclic CMP [extracellular]
   Note: NOTES: added after the Biolog update (PR #149); seed:rxn11401;2',3'-cyclic CMP_P Source

3386. ATP:D-tagatose 6-phosphotransferase, EC 2.7.1.101
   ATP + D-tagatose → ADP + H+ + D-tagatofuranose 6-phosphate  (cytoplasm)
   Note: NOTES: added after the Biolog update (PR #149); seed:rxn02094;D-tagatose_C Source

3387. D-tagatose uptake via diffusion
   D-tagatose [extracellular] → D-tagatose [cytoplasm]
   Genes: I2H3X0_TETBL or Tetrapisispora_blattae@Seq_1400 or I2GVJ8_TETBL or I2GVL6_TETBL or I2GVI7_TETBL or I2GXS5_TETBL or I2H9F9_TETBL or I2H4E8_TETBL or I2GVJ0_TETBL or I2H9F9_TETBL or I2GVI9_TETBL or I2GUX2_TETBL or I2H3W9_TETBL or I2H3X0_TETBL or I2GVJ1_TETBL or I2H9F9_TETBL or I2H5Q0_TETBL or I2GVJ5_TETBL
   Note: NOTES: added after the Biolog update (PR #149); bigg:TAGAT_Dt;D-tagatose_C Source

3388. D-tagatose uptake via diffusion (reversible)
   D-tagatose [cytoplasm] → D-tagatose [extracellular]
   Genes: I2H3X0_TETBL or Tetrapisispora_blattae@Seq_1400 or I2GVJ8_TETBL or I2GVL6_TETBL or I2GVI7_TETBL or I2GXS5_TETBL or I2H9F9_TETBL or I2H4E8_TETBL or I2GVJ0_TETBL or I2H9F9_TETBL or I2GVI9_TETBL or I2GUX2_TETBL or I2H3W9_TETBL or I2H3X0_TETBL or I2GVJ1_TETBL or I2H9F9_TETBL or I2H5Q0_TETBL or I2GVJ5_TETBL
   Note: NOTES: added after the Biolog update (PR #149); bigg:TAGAT_Dt;D-tagatose_C Source

3389. Ala-Gln transport via proton symport
   H+ [extracellular] + Ala-Gln [extracellular] → H+ [cytoplasm] + Ala-Gln [cytoplasm]
   Genes: I2GX48_TETBL or I2GYV5_TETBL or I2H471_TETBL
   Note: NOTES: added after the Biolog update (PR #149); seed:rxn12568;Ala-Gln_N Source

3390. Ala-Gln transport via proton symport
   H+ [cytoplasm] + Ala-Gln [cytoplasm] → H+ [vacuole] + Ala-Gln [vacuole]
   Note: NOTES: added after the Biolog update (PR #149); seed:rxn12568;Ala-Gln_N Source

3391. cytosol nonspecific dipeptidase, EC 3.4.13.18
   H2O + Ala-Gln → L-glutamine + L-alanine  (vacuole)
   Note: NOTES: added after the Biolog update (PR #149); rhea:37275;Ala-Gln_N Source

3392. Ala-Gln transport via proton symport (reversible)
   H+ [vacuole] + Ala-Gln [vacuole] → H+ [cytoplasm] + Ala-Gln [cytoplasm]
   Note: NOTES: added after the Biolog update (PR #149); seed:rxn12568;Ala-Gln_N Source

3393. Ala-Gln transport via proton symport (reversible)
   H+ [cytoplasm] + Ala-Gln [cytoplasm] → H+ [extracellular] + Ala-Gln [extracellular]
   Genes: I2GX48_TETBL or I2GYV5_TETBL or I2H471_TETBL
   Note: NOTES: added after the Biolog update (PR #149); seed:rxn12568;Ala-Gln_N Source

3394. L-alanyl-L-glutamate transport in via proton symport
   H+ [cytoplasm] + Ala-Glu [cytoplasm] → H+ [vacuole] + Ala-Glu [vacuole]
   Note: NOTES: added after the Biolog update (PR #149); rhea:35131;Ala-Glu_N Source

3395. L-alanyl-gamma-L-glutamate peptidase, EC 3.4.13.18
   H2O + Ala-Glu → L-glutamate + L-alanine  (vacuole)
   Note: NOTES: added after the Biolog update (PR #149); rhea:29335;Ala-Glu_N Source

3396. L-alanyl-L-glutamate transport in via proton symport (reversible)
   H+ [vacuole] + Ala-Glu [vacuole] → H+ [cytoplasm] + Ala-Glu [cytoplasm]
   Note: NOTES: added after the Biolog update (PR #149); rhea:35131;Ala-Glu_N Source

3397. L-alanyl-L-glutamate transport in via proton symport (reversible)
   H+ [cytoplasm] + Ala-Glu [cytoplasm] → H+ [extracellular] + Ala-Glu [extracellular]
   Genes: I2GX48_TETBL or I2GYV5_TETBL or I2H471_TETBL
   Note: NOTES: added after the Biolog update (PR #149); rhea:35131;Ala-Glu_N Source

3398. L-alanyl-L-glutamate transport in via proton symport
   H+ [extracellular] + Ala-Glu [extracellular] → H+ [cytoplasm] + Ala-Glu [cytoplasm]
   Genes: I2GX48_TETBL or I2GYV5_TETBL or I2H471_TETBL
   Note: NOTES: added after the Biolog update (PR #149); rhea:35131;Ala-Glu_N Source

3399. Ala-Thr transport via proton symport
   H+ [cytoplasm] + Ala-Thr [cytoplasm] → H+ [vacuole] + Ala-Thr [vacuole]
   Note: NOTES: added after the Biolog update (PR #149); Ala-Thr_N Source

3400. Cytosol non-specific dipeptidase, EC 3.4.13.18
   H2O + Ala-Thr → L-alanine + L-threonine  (vacuole)
   Note: NOTES: added after the Biolog update (PR #149); rhea:37299;Ala-Thr_N Source

3401. Ala-Thr transport via proton symport (reversible)
   H+ [vacuole] + Ala-Thr [vacuole] → H+ [cytoplasm] + Ala-Thr [cytoplasm]
   Note: NOTES: added after the Biolog update (PR #149); Ala-Thr_N Source

3402. Ala-Thr transport via proton symport (extracellular to cytosol) (reversible)
   H+ [cytoplasm] + Ala-Thr [cytoplasm] → H+ [extracellular] + Ala-Thr [extracellular]
   Genes: I2GX48_TETBL or I2GYV5_TETBL or I2H471_TETBL
   Note: NOTES: added after the Biolog update (PR #149); Ala-Thr_N Source

3403. Ala-Thr transport via proton symport (extracellular to cytosol)
   H+ [extracellular] + Ala-Thr [extracellular] → H+ [cytoplasm] + Ala-Thr [cytoplasm]
   Genes: I2GX48_TETBL or I2GYV5_TETBL or I2H471_TETBL
   Note: NOTES: added after the Biolog update (PR #149); Ala-Thr_N Source

3404. Gly-Asn transport via proton symport (extracellular to cytosol)
   H+ [extracellular] + Gly-Asn [extracellular] → H+ [cytoplasm] + Gly-Asn [cytoplasm]
   Genes: I2GX48_TETBL or I2GYV5_TETBL or I2H471_TETBL
   Note: NOTES: added after the Biolog update (PR #149); Gly-Asn_N Source

3405. Gly-Asn transport via proton symport
   H+ [cytoplasm] + Gly-Asn [cytoplasm] → H+ [vacuole] + Gly-Asn [vacuole]
   Note: NOTES: added after the Biolog update (PR #149); Gly-Asn_N Source

3406. Cytosol non-specific dipeptidase, EC 3.4.13.18
   H2O + Gly-Asn → L-asparagine + L-glycine  (vacuole)
   Note: NOTES: added after the Biolog update (PR #149); rhea:37307;Gly-Asn_N Source

3407. Gly-Asn transport via proton symport (reversible)
   H+ [vacuole] + Gly-Asn [vacuole] → H+ [cytoplasm] + Gly-Asn [cytoplasm]
   Note: NOTES: added after the Biolog update (PR #149); Gly-Asn_N Source

3408. Gly-Asn transport via proton symport (extracellular to cytosol) (reversible)
   H+ [cytoplasm] + Gly-Asn [cytoplasm] → H+ [extracellular] + Gly-Asn [extracellular]
   Genes: I2GX48_TETBL or I2GYV5_TETBL or I2H471_TETBL
   Note: NOTES: added after the Biolog update (PR #149); Gly-Asn_N Source

3409. glycerol 1-phosphate transport
   glycerol 1-phosphate [extracellular] → glycerol 1-phosphate [cytoplasm]
   Note: NOTES: added after the Biolog update (PR #149); glycerol 1-phosphate_P Source

3410. glycerol-1-phosphate phosphohydrolase
   H2O + glycerol 1-phosphate → glycerol + phosphate  (cytoplasm)
   Genes: I2GXF6_TETBL or I2H9T5_TETBL or I2H174_TETBL
   Note: NOTES: added after the Biolog update (PR #149); glycerol 1-phosphate_P Source

3411. glycerol 1-phosphate transport (reversible)
   glycerol 1-phosphate [cytoplasm] → glycerol 1-phosphate [extracellular]
   Note: NOTES: added after the Biolog update (PR #149); glycerol 1-phosphate_P Source

3412. D-O-Phosphoserine transport in/out via proton symport
   H+ [extracellular] + O-phosphonatooxy-D-serine(2-) [extracellular] → H+ [cytoplasm] + O-phosphonatooxy-D-serine(2-) [cytoplasm]
   Note: NOTES: added after the Biolog update (PR #149); seed:rxn05639;O-phosphonatooxy-D-serine(2-)_P Source

3413. D-O-Phosphoserine phosphohydrolase, EC 3.1.3.3
   H2O + O-phosphonatooxy-D-serine(2-) → phosphate + D-Serine  (cytoplasm)
   Note: NOTES: added after the Biolog update (PR #149); rhea:24873;O-phosphonatooxy-D-serine(2-)_P Source

3414. D-O-Phosphoserine phosphohydrolase (reversible), EC 3.1.3.3
   phosphate + D-Serine → H2O + O-phosphonatooxy-D-serine(2-)  (cytoplasm)
   Note: NOTES: added after the Biolog update (PR #149); rhea:24873;O-phosphonatooxy-D-serine(2-)_P Source

3415. D-O-Phosphoserine transport in/out via proton symport (reversible)
   H+ [cytoplasm] + O-phosphonatooxy-D-serine(2-) [cytoplasm] → H+ [extracellular] + O-phosphonatooxy-D-serine(2-) [extracellular]
   Note: NOTES: added after the Biolog update (PR #149); seed:rxn05639;O-phosphonatooxy-D-serine(2-)_P Source

3416. L-cysteate bisulfite-lyase (deaminating), EC 4.4.1.25
   H2O + L-cysteate → ammonium + pyruvate + sulphite  (cytoplasm)
   Note: NOTES: added after the Biolog update (PR #149); rhea:13441;L-cysteate_S Source

3417. cyclic phosphodiesterase, EC 3.1.4.37
   H2O + 2',3'-cyclic GMP → H+ + guanosine 2'-monophosphate  (cytoplasm)
   Note: NOTES: added after the Biolog update (PR #149); rhea:37211;guanosine 2'-monophosphate_P Source

3418. deoxynucleotide 3'-phosphatase, EC 3.1.3.34
   H2O + thymidine 3'-monophosphate → phosphate + thymidine  (cytoplasm)
   Note: NOTES: added after the Biolog update (PR #149); rhea:37247;thymidine 3'-monophosphate_P Source

3419. Cytosol non-specific dipeptidase, EC 3.4.13.18
   H2O + Ala-His → L-histidine + L-alanine  (vacuole)
   Note: NOTES: added after the Biolog update (PR #149); rhea:37283;Ala-His_N Source

3420. Cytosol non-specific dipeptidase, EC 3.4.13.18
   H2O + Gly-Gln → L-glutamine + L-glycine  (vacuole)
   Note: NOTES: added after the Biolog update (PR #149); rhea:37315;Gly-Gln_N Source

3421. L-Cysteate transport via proton symport
   H+ [extracellular] + L-cysteate [extracellular] → H+ [cytoplasm] + L-cysteate [cytoplasm]
   Note: NOTES: added after the Biolog update (PR #149); seed:rxn12602;L-cysteate_S Source

3422. L-Cysteate transport via proton symport (reversible)
   H+ [cytoplasm] + L-cysteate [cytoplasm] → H+ [extracellular] + L-cysteate [extracellular]
   Note: NOTES: added after the Biolog update (PR #149); seed:rxn12602;L-cysteate_S Source

3423. 2-Hydroxyethanesulfonate transport via proton symport
   H+ [extracellular] + 2-hydroxyethane-1-sulfonate [extracellular] → H+ [cytoplasm] + 2-hydroxyethane-1-sulfonate [cytoplasm]
   Note: NOTES: added after the Biolog update (PR #149); seed:rxn12535;2-hydroxyethane-1-sulfonate_S Source

3424. 2-Hydroxyethanesulfonate transport via proton symport (reversible)
   H+ [cytoplasm] + 2-hydroxyethane-1-sulfonate [cytoplasm] → H+ [extracellular] + 2-hydroxyethane-1-sulfonate [extracellular]
   Note: NOTES: added after the Biolog update (PR #149); seed:rxn12535;2-hydroxyethane-1-sulfonate_S Source

3425. Gly-Gln transport via proton symport
   H+ [extracellular] + Gly-Gln [extracellular] → H+ [cytoplasm] + Gly-Gln [cytoplasm]
   Genes: I2GX48_TETBL or I2GYV5_TETBL or I2H471_TETBL
   Note: NOTES: added after the Biolog update (PR #149); seed:rxn12555;Gly-Gln_N Source

3426. Gly-Gln transport via proton symport
   H+ [cytoplasm] + Gly-Gln [cytoplasm] → H+ [vacuole] + Gly-Gln [vacuole]
   Note: NOTES: added after the Biolog update (PR #149); seed:rxn12555;Gly-Gln_N Source

3427. Gly-Gln transport via proton symport (reversible)
   H+ [vacuole] + Gly-Gln [vacuole] → H+ [cytoplasm] + Gly-Gln [cytoplasm]
   Note: NOTES: added after the Biolog update (PR #149); seed:rxn12555;Gly-Gln_N Source

3428. Gly-Gln transport via proton symport (reversible)
   H+ [cytoplasm] + Gly-Gln [cytoplasm] → H+ [extracellular] + Gly-Gln [extracellular]
   Genes: I2GX48_TETBL or I2GYV5_TETBL or I2H471_TETBL
   Note: NOTES: added after the Biolog update (PR #149); seed:rxn12555;Gly-Gln_N Source

3429. Phosphotyrosine transport via proton symport
   H+ [extracellular] + O(4)-phospho-L-tyrosine [extracellular] → H+ [cytoplasm] + O(4)-phospho-L-tyrosine [cytoplasm]
   Note: NOTES: added after the Biolog update (PR #149); seed:rxn12580;O(4)-phospho-L-tyrosine_P Source

3430. Phosphotyrosine transport via proton symport (reversible)
   H+ [cytoplasm] + O(4)-phospho-L-tyrosine [cytoplasm] → H+ [extracellular] + O(4)-phospho-L-tyrosine [extracellular]
   Note: NOTES: added after the Biolog update (PR #149); seed:rxn12580;O(4)-phospho-L-tyrosine_P Source

3431. Ala-His transport via proton symport
   H+ [extracellular] + Ala-His [extracellular] → H+ [cytoplasm] + Ala-His [cytoplasm]
   Genes: I2GX48_TETBL or I2GYV5_TETBL or I2H471_TETBL
   Note: NOTES: added after the Biolog update (PR #149); seed:rxn12594;Ala-His_N Source

3432. Ala-His transport via proton symport
   H+ [cytoplasm] + Ala-His [cytoplasm] → H+ [vacuole] + Ala-His [vacuole]
   Note: NOTES: added after the Biolog update (PR #149); seed:rxn12594;Ala-His_N Source

3433. Ala-His transport via proton symport (reversible)
   H+ [vacuole] + Ala-His [vacuole] → H+ [cytoplasm] + Ala-His [cytoplasm]
   Note: NOTES: added after the Biolog update (PR #149); seed:rxn12594;Ala-His_N Source

3434. Ala-His transport via proton symport (reversible)
   H+ [cytoplasm] + Ala-His [cytoplasm] → H+ [extracellular] + Ala-His [extracellular]
   Genes: I2GX48_TETBL or I2GYV5_TETBL or I2H471_TETBL
   Note: NOTES: added after the Biolog update (PR #149); seed:rxn12594;Ala-His_N Source

3435. thymidine 3-monophosphate transport
   thymidine 3'-monophosphate [extracellular] → thymidine 3'-monophosphate [cytoplasm]
   Note: NOTES: added after the Biolog update (PR #149); thymidine 3'-monophosphate_P Source

3436. thymidine 3-monophosphate transport (reversible)
   thymidine 3'-monophosphate [cytoplasm] → thymidine 3'-monophosphate [extracellular]
   Note: NOTES: added after the Biolog update (PR #149); thymidine 3'-monophosphate_P Source

3437. thymidine 5-monophosphate transport
   thymidine 5'-monophosphate [extracellular] → thymidine 5'-monophosphate [cytoplasm]
   Note: NOTES: added after the Biolog update (PR #149); thymidine 5'-monophosphate_P Source

3438. nucleotide-specific phosphatase (thymidine 5'-monophosphate)
   H2O + thymidine 5'-monophosphate → phosphate + thymidine  (cytoplasm)
   Note: NOTES: added after the Biolog update (PR #149); thymidine 5'-monophosphate_P Source

3439. thymidine 5-monophosphate transport (reversible)
   thymidine 5'-monophosphate [cytoplasm] → thymidine 5'-monophosphate [extracellular]
   Note: NOTES: added after the Biolog update (PR #149); thymidine 5'-monophosphate_P Source

3440. Gly-Glu transport via proton symport (extracellular to cytosol)
   H+ [extracellular] + Gly-Glu [extracellular] → H+ [cytoplasm] + Gly-Glu [cytoplasm]
   Genes: I2GX48_TETBL or I2GYV5_TETBL or I2H471_TETBL
   Note: NOTES: added after the Biolog update (PR #149); Gly-Glu_N Source

3441. Gly-Glu transport via proton symport (cytosol to vacuole)
   H+ [cytoplasm] + Gly-Glu [cytoplasm] → H+ [vacuole] + Gly-Glu [vacuole]
   Note: NOTES: added after the Biolog update (PR #149); Gly-Glu_N Source

3442. cytosol nonspecific dipeptidase, EC 3.4.13.18
   H2O + Gly-Glu → L-glutamate + L-glycine  (vacuole)
   Note: NOTES: added after the Biolog update (PR #149); rhea:36463;Gly-Glu_N Source

3443. Gly-Glu transport via proton symport (cytosol to vacuole) (reversible)
   H+ [vacuole] + Gly-Glu [vacuole] → H+ [cytoplasm] + Gly-Glu [cytoplasm]
   Note: NOTES: added after the Biolog update (PR #149); Gly-Glu_N Source

3444. Gly-Glu transport via proton symport (extracellular to cytosol) (reversible)
   H+ [cytoplasm] + Gly-Glu [cytoplasm] → H+ [extracellular] + Gly-Glu [extracellular]
   Genes: I2GX48_TETBL or I2GYV5_TETBL or I2H471_TETBL
   Note: NOTES: added after the Biolog update (PR #149); Gly-Glu_N Source

3445. 23cGMP transport via diffusion (extracellular to periplasm)
   2',3'-cyclic GMP [extracellular] → 2',3'-cyclic GMP [cytoplasm]
   Note: NOTES: added after the Biolog update (PR #149); seed:rxn07927;2',3'-cyclic GMP_P Source

3446. 23cGMP transport via diffusion (extracellular to periplasm) (reversible)
   2',3'-cyclic GMP [cytoplasm] → 2',3'-cyclic GMP [extracellular]
   Note: NOTES: added after the Biolog update (PR #149); seed:rxn07927;2',3'-cyclic GMP_P Source

3447. D-Glycerate 2-phosphate transport in/out via proton symport
   H+ [extracellular] + 2-phospho-D-glyceric acid [extracellular] → 2-phospho-D-glyceric acid [cytoplasm] + H+ [cytoplasm]
   Note: NOTES: added after the Biolog update (PR #149); seed:rxn05474;2-phospho-D-glyceric acid_P Source

3448. D-Glycerate 2-phosphate transport in/out via proton symport (reversible)
   2-phospho-D-glyceric acid [cytoplasm] + H+ [cytoplasm] → H+ [extracellular] + 2-phospho-D-glyceric acid [extracellular]
   Note: NOTES: added after the Biolog update (PR #149); seed:rxn05474;2-phospho-D-glyceric acid_P Source

3449. 3-Phospho-D-glycerate transport in/out via proton symport
   H+ [extracellular] + 3-phosphonato-D-glycerate(3-) [extracellular] → 3-phosphonato-D-glycerate(3-) [cytoplasm] + H+ [cytoplasm]
   Note: NOTES: added after the Biolog update (PR #149); seed:rxn05479;3-phosphonato-D-glycerate(3-)_P Source

3450. 3-Phospho-D-glycerate transport in/out via proton symport (reversible)
   3-phosphonato-D-glycerate(3-) [cytoplasm] + H+ [cytoplasm] → H+ [extracellular] + 3-phosphonato-D-glycerate(3-) [extracellular]
   Note: NOTES: added after the Biolog update (PR #149); seed:rxn05479;3-phosphonato-D-glycerate(3-)_P Source

3451. D-glucose 1-phosphate transport via diffusion
   D-glucose 1-phosphate [extracellular] → D-glucose 1-phosphate [cytoplasm]
   Note: NOTES: added after the Biolog update (PR #149); seed:rxn08545;D-glucose 1-phosphate_P Source

3452. D-glucose 1-phosphate transport via diffusion (reversible)
   D-glucose 1-phosphate [cytoplasm] → D-glucose 1-phosphate [extracellular]
   Note: NOTES: added after the Biolog update (PR #149); seed:rxn08545;D-glucose 1-phosphate_P Source

3453. carbamoyl phosphate nuclear transport via diffusion
   carbamoyl phosphate [extracellular] → carbamoyl phosphate [cytoplasm]
   Note: NOTES: added after the Biolog update (PR #149); seed:rxn09823;carbamoyl phosphate_P Source

3454. carbamoyl phosphate nuclear transport via diffusion (reversible)
   carbamoyl phosphate [cytoplasm] → carbamoyl phosphate [extracellular]
   Note: NOTES: added after the Biolog update (PR #149); seed:rxn09823;carbamoyl phosphate_P Source

3455. O-Phospho-L-serine transport in via proton symport
   H+ [extracellular] + 3-phospho-serine [extracellular] → 3-phospho-serine [cytoplasm] + H+ [cytoplasm]
   Note: NOTES: added after the Biolog update (PR #149); seed:rxn05640;3-phospho-serine_P Source

3456. O-Phospho-L-serine transport in via proton symport (reversible)
   3-phospho-serine [cytoplasm] + H+ [cytoplasm] → H+ [extracellular] + 3-phospho-serine [extracellular]
   Note: NOTES: added after the Biolog update (PR #149); seed:rxn05640;3-phospho-serine_P Source

3457. MAN1P transport in/out via proton symport
   H+ [extracellular] + D-mannose 1-phosphate [extracellular] → D-mannose 1-phosphate [cytoplasm] + H+ [cytoplasm]
   Note: NOTES: added after the Biolog update (PR #149); seed:rxn05609;D-mannose 1-phosphate_P Source

3458. MAN1P transport in/out via proton symport (reversible)
   D-mannose 1-phosphate [cytoplasm] + H+ [cytoplasm] → H+ [extracellular] + D-mannose 1-phosphate [extracellular]
   Note: NOTES: added after the Biolog update (PR #149); seed:rxn05609;D-mannose 1-phosphate_P Source

3459. Choline phosphate intracellular transport
   choline phosphate [extracellular] → choline phosphate [cytoplasm]
   Note: NOTES: added after the Biolog update (PR #149); bigg:CHOLPtg;choline phosphate_P Source

3460. Choline phosphate intracellular transport (reversible)
   choline phosphate [cytoplasm] → choline phosphate [extracellular]
   Note: NOTES: added after the Biolog update (PR #149); bigg:CHOLPtg;choline phosphate_P Source

3461. 23cAMP transport via diffusion (extracellular to periplasm)
   2',3'-cyclic AMP [extracellular] → 2',3'-cyclic AMP [cytoplasm]
   Note: NOTES: added after the Biolog update (PR #149); seed:rxn07925;2',3'-cyclic AMP_P Source

3462. 23cAMP transport via diffusion (extracellular to periplasm) (reversible)
   2',3'-cyclic AMP [cytoplasm] → 2',3'-cyclic AMP [extracellular]
   Note: NOTES: added after the Biolog update (PR #149); seed:rxn07925;2',3'-cyclic AMP_P Source

3463. D-glucosamine transport via diffusion (extracellular to periplasm)
   D-Glucosamine [extracellular] → D-Glucosamine [cytoplasm]
   Note: NOTES: added after the Biolog update (PR #149); seed:rxn08593;D-Glucosamine_C Source

3464. D-glucosamine transport via diffusion (extracellular to periplasm) (reversible)
   D-Glucosamine [cytoplasm] → D-Glucosamine [extracellular]
   Note: NOTES: added after the Biolog update (PR #149); seed:rxn08593;D-Glucosamine_C Source

3465. 2-deoxy-D-ribose transport
   2-deoxy-D-ribose [extracellular] → 2-deoxy-D-ribose [cytoplasm]
   Genes: I2H3X0_TETBL or Tetrapisispora_blattae@Seq_1400 or I2GVJ8_TETBL or I2GVL6_TETBL or I2GVI7_TETBL or I2GXS5_TETBL or I2H9F9_TETBL or I2H4E8_TETBL or I2GVJ0_TETBL or I2H9F9_TETBL or I2GVI9_TETBL or I2GUX2_TETBL or I2H3W9_TETBL or I2H3X0_TETBL or I2GVJ1_TETBL or I2H9F9_TETBL or I2H5Q0_TETBL or I2GVJ5_TETBL
   Note: NOTES: added after the Biolog update (PR #149); 2-deoxy-D-ribose_C Source

3466. 2-deoxy-D-ribose transport (reversible)
   2-deoxy-D-ribose [cytoplasm] → 2-deoxy-D-ribose [extracellular]
   Genes: I2H3X0_TETBL or Tetrapisispora_blattae@Seq_1400 or I2GVJ8_TETBL or I2GVL6_TETBL or I2GVI7_TETBL or I2GXS5_TETBL or I2H9F9_TETBL or I2H4E8_TETBL or I2GVJ0_TETBL or I2H9F9_TETBL or I2GVI9_TETBL or I2GUX2_TETBL or I2H3W9_TETBL or I2H3X0_TETBL or I2GVJ1_TETBL or I2H9F9_TETBL or I2H5Q0_TETBL or I2GVJ5_TETBL
   Note: NOTES: added after the Biolog update (PR #149); 2-deoxy-D-ribose_C Source

3467. L-Citrulline transport in via proton symport
   H+ [extracellular] + L-citrulline [extracellular] → H+ [cytoplasm] + L-citrulline [cytoplasm]
   Genes: I2H907_TETBL or I2H0N4_TETBL or I2GZP0_TETBL or I2GW10_TETBL or I2H797_TETBL
   Note: NOTES: added after the Biolog update (PR #149); seed:rxn05674;L-citrulline_N Source

3468. L-Citrulline transport in via proton symport (reversible)
   H+ [cytoplasm] + L-citrulline [cytoplasm] → H+ [extracellular] + L-citrulline [extracellular]
   Genes: I2H907_TETBL or I2H0N4_TETBL or I2GZP0_TETBL or I2GW10_TETBL or I2H797_TETBL
   Note: NOTES: added after the Biolog update (PR #149); seed:rxn05674;L-citrulline_N Source

3469. Dihydroxyacetone transport via facilitated diffusion
   glycerone [extracellular] → glycerone [cytoplasm]
   Note: NOTES: added after the Biolog update (PR #149); seed:rxn05532;glycerone_C Source

3470. Dihydroxyacetone transport via facilitated diffusion (reversible)
   glycerone [cytoplasm] → glycerone [extracellular]
   Note: NOTES: added after the Biolog update (PR #149); seed:rxn05532;glycerone_C Source

3471. N-acetyl-L-glutamate transport
   N-acetyl-L-glutamate [extracellular] → N-acetyl-L-glutamate [cytoplasm]
   Note: NOTES: added after the Biolog update (PR #149); N-acetyl-L-glutamate_N Source

3472. N-acetyl-L-glutamate transport
   N-acetyl-L-glutamate [cytoplasm] → N-acetyl-L-glutamate [mitochondrion]
   Note: NOTES: added after the Biolog update (PR #149); N-acetyl-L-glutamate_N Source

3473. N-acetyl-L-glutamate transport (reversible)
   N-acetyl-L-glutamate [mitochondrion] → N-acetyl-L-glutamate [cytoplasm]
   Note: NOTES: added after the Biolog update (PR #149); N-acetyl-L-glutamate_N Source

3474. N-acetyl-L-glutamate transport (reversible)
   N-acetyl-L-glutamate [cytoplasm] → N-acetyl-L-glutamate [extracellular]
   Note: NOTES: added after the Biolog update (PR #149); N-acetyl-L-glutamate_N Source

3475. Lipoamide transport via proton symport
   H+ [extracellular] + lipoamide [extracellular] → H+ [cytoplasm] + lipoamide [cytoplasm]
   Note: NOTES: added after the Biolog update (PR #149); seed:rxn12577;lipoamide_S Source

3476. Lipoamide transport via proton symport (reversible)
   H+ [cytoplasm] + lipoamide [cytoplasm] → H+ [extracellular] + lipoamide [extracellular]
   Note: NOTES: added after the Biolog update (PR #149); seed:rxn12577;lipoamide_S Source

3477. L-methionine S-oxide transport via diffusion (extracellular)
   L-Methionine S-oxide [extracellular] → L-Methionine S-oxide [cytoplasm]
   Note: NOTES: added after the Biolog update (PR #149); seed:rxn08915;L-Methionine S-oxide_S Source

3478. L-methionine S-oxide transport via diffusion (extracellular) (reversible)
   L-Methionine S-oxide [cytoplasm] → L-Methionine S-oxide [extracellular]
   Note: NOTES: added after the Biolog update (PR #149); seed:rxn08915;L-Methionine S-oxide_S Source

3479. Acetoacetate transport via diffusion
   acetoacetate [extracellular] → acetoacetate [cytoplasm]
   Genes: I2H4Y2_TETBL or I2H741_TETBL or I2H4Y1_TETBL or I2H7L2_TETBL
   Note: NOTES: added after the Biolog update (PR #149); rhea:29751;acetoacetate_C Source

3480. Acetoacetate transport via diffusion (reversible)
   acetoacetate [cytoplasm] → acetoacetate [extracellular]
   Genes: I2H4Y2_TETBL or I2H741_TETBL or I2H4Y1_TETBL or I2H7L2_TETBL
   Note: NOTES: added after the Biolog update (PR #149); rhea:29751;acetoacetate_C Source

3481. palmitoyl-CoA hydrolase, EC 3.1.2.-, 3.1.2.2
   H2O + trans-2,cis-9-octadecadienoyl-CoA → CoA + H+ + (9Z,12Z)-octadecadienoate  (cytoplasm)
   Note: NOTES: metabolites observed in metabolomics data (PR #156)

3482. long-chain-fatty-acid---CoA ligase, EC 6.2.1.3
   ATP + CoA + (9Z,12Z)-octadecadienoate → AMP + diphosphate + trans-2,cis-9-octadecadienoyl-CoA  (cytoplasm)
   Note: NOTES: metabolites observed in metabolomics data (PR #156)

3483. Ca(2+) transport
   H+ [extracellular] + Ca(2+) [extracellular] → H+ [cytoplasm] + Ca(2+) [cytoplasm]
   Genes: I2GZX1_TETBL
   Note: NOTES:added for BiomassUpdate (PR #174)

3484. Ca(2+) transport (reversible)
   H+ [cytoplasm] + Ca(2+) [cytoplasm] → H+ [extracellular] + Ca(2+) [extracellular]
   Genes: I2GZX1_TETBL
   Note: NOTES:added for BiomassUpdate (PR #174)

3485. Cu2(+) transport
   H+ [extracellular] + Cu2(+) [extracellular] → H+ [cytoplasm] + Cu2(+) [cytoplasm]
   Genes: I2GZX1_TETBL
   Note: NOTES:added for BiomassUpdate (PR #174)

3486. Cu2(+) transport (reversible)
   H+ [cytoplasm] + Cu2(+) [cytoplasm] → H+ [extracellular] + Cu2(+) [extracellular]
   Genes: I2GZX1_TETBL
   Note: NOTES:added for BiomassUpdate (PR #174)

3487. 3-(4-hydroxyphenyl)pyruvate transport
   3-(4-hydroxyphenyl)pyruvate [cytoplasm] + H+ [cytoplasm] → 3-(4-hydroxyphenyl)pyruvate [peroxisome] + H+ [peroxisome]
   Note: NOTES: added after Gapfilling (PR #185); MNXR94845

3488. 3-(4-hydroxyphenyl)pyruvate transport (reversible)
   3-(4-hydroxyphenyl)pyruvate [peroxisome] + H+ [peroxisome] → 3-(4-hydroxyphenyl)pyruvate [cytoplasm] + H+ [cytoplasm]
   Note: NOTES: added after Gapfilling (PR #185); MNXR94845

3489. UDP-N-acetyl-alpha-D-glucosamine transport
   UDP-N-acetyl-alpha-D-glucosamine [cytoplasm] → UDP-N-acetyl-alpha-D-glucosamine [Golgi]
   Note: NOTES: added after Gapfilling (PR #185); MNXR105021

3490. UDP-N-acetyl-alpha-D-glucosamine transport (reversible)
   UDP-N-acetyl-alpha-D-glucosamine [Golgi] → UDP-N-acetyl-alpha-D-glucosamine [cytoplasm]
   Note: NOTES: added after Gapfilling (PR #185); MNXR105021

3491. DH:phylloquinone oxidoreductase, EC 1.14.14.1
   H+ + NADH + phylloquinone → NAD + phylloquinol  (cytoplasm)
   Genes: Tetrapisispora_blattae@Seq_1244 or I2H2W0_TETBL or I2H6F9_TETBL or I2H0P3_TETBL

3492. DH:phylloquinone oxidoreductase (reversible), EC 1.14.14.1
   NAD + phylloquinol → H+ + NADH + phylloquinone  (cytoplasm)
   Genes: Tetrapisispora_blattae@Seq_1244 or I2H2W0_TETBL or I2H6F9_TETBL or I2H0P3_TETBL

3493. retinal:D+ oxidoreductase, EC 4.1.1.44
   H2O + NAD + 9-cis-retinal → 2 H+ + NADH + 9-cis-retinoate  (cytoplasm)
   Genes: I2GZS9_TETBL

3494. retinal:D+ oxidoreductase (reversible), EC 4.1.1.44
   2 H+ + NADH + 9-cis-retinoate → H2O + NAD + 9-cis-retinal  (cytoplasm)
   Genes: I2GZS9_TETBL

3495. TRANS-RXNAVI-26524.ce.brachyexp.ERYTHRITOL_ERYTHRITOL
   H+ [cytoplasm] + erythritol [cytoplasm] → H+ [extracellular] + erythritol [extracellular]
   Note: NOTES: added after Gapfilling;

3496. TRANS-RXNAVI-26524.ce.brachyexp.ERYTHRITOL_ERYTHRITOL (reversible)
   H+ [extracellular] + erythritol [extracellular] → H+ [cytoplasm] + erythritol [cytoplasm]
   Note: NOTES: added after Gapfilling;

3497. Propane-1,2-diol transport via proton symport
   H+ [cytoplasm] + propane-1,2-diol [cytoplasm] → H+ [extracellular] + propane-1,2-diol [extracellular]
   Note: NOTES: added after Gapfilling;

3498. Propane-1,2-diol transport via proton symport (reversible)
   H+ [extracellular] + propane-1,2-diol [extracellular] → H+ [cytoplasm] + propane-1,2-diol [cytoplasm]
   Note: NOTES: added after Gapfilling;

3499. MNXR96760
   beta-cellobiose [cytoplasm] → beta-cellobiose [extracellular]
   Note: NOTES: added after Gapfilling;

3500. MNXR96760 (reversible)
   beta-cellobiose [extracellular] → beta-cellobiose [cytoplasm]
   Note: NOTES: added after Gapfilling;

3501. TRANS-RXN-24.cp
   H+ [cytoplasm] + lactose [cytoplasm] → H+ [extracellular] + lactose [extracellular]
   Note: NOTES: added after Gapfilling;

3502. TRANS-RXN-24.cp (reversible)
   H+ [extracellular] + lactose [extracellular] → H+ [cytoplasm] + lactose [cytoplasm]
   Note: NOTES: added after Gapfilling;

3503. D-gluconate:NADP+ 2-oxidoreductase, EC 1.1.1.215
   H+ + NADPH + 2-dehydro-D-gluconate → NADP(+) + D-gluconate  (cytoplasm)
   Note: NOTES: added after Gapfilling;

3504. 2-ketogluconate transporter
   H+ [cytoplasm] + 2-dehydro-D-gluconate [cytoplasm] → H+ [extracellular] + 2-dehydro-D-gluconate [extracellular]
   Note: NOTES: added after Gapfilling;

3505. 2-ketogluconate transporter (reversible)
   H+ [extracellular] + 2-dehydro-D-gluconate [extracellular] → H+ [cytoplasm] + 2-dehydro-D-gluconate [cytoplasm]
   Note: NOTES: added after Gapfilling;

3506. ATP:D-ribulose 5-phosphotransferase, EC 2.7.1.16, 2.7.1.47
   ADP + D-ribulose 5-phosphate + H+ → ATP + D-ribulose  (cytoplasm)
   Genes: I2H542_TETBL
   Note: NOTES: added after Gapfilling;

3507. ATP:D-ribulose 5-phosphotransferase (reversible), EC 2.7.1.16, 2.7.1.47
   ATP + D-ribulose → ADP + D-ribulose 5-phosphate + H+  (cytoplasm)
   Genes: I2H542_TETBL
   Note: NOTES: added after Gapfilling;